PpGpp biosynthesis in Anoxybacillus suryakundensis

Class: Purine metabolism. Proteins placed by automatic annotation (unreviewed entries).

Sub-pathway: ppGpp from GTP
Step 1 of 2: GTP diphosphokinase (EC 2.7.6.5). Genes: Ga0061060_11856 (A0A0K6GQE6)
  GTP + ATP = guanosine 3'-diphosphate 5'-triphosphate + AMP [RHEA:22088]

Not placed at a step:
Other members. Genes: Ga0061060_103213 (A0A0K6GKW5)
